# One carbon pool by folate - Candida dubliniensis
KEGG pathway cdu00670
Organism: Candida dubliniensis (Eukaryotes > Fungi > Ascomycetes > Pichiomycetes)
The steps and any description are KEGG's general ones. This genome's genes are matched to them by orthology.
Class: Metabolism > Metabolism of cofactors and vitamins

C1-unit interconversion, eukaryotes (module M00141, complete in this genome):
Step 1: Tetrahydrofolate <=> 5,10-Methylenetetrahydrofolate. 5,10-Methylenetetrahydrofolate + Glycine + H2O <=> Tetrahydrofolate + L-Serine (R00945, EC 2.1.2.1). Catalysed by glycine hydroxymethyltransferase: SHM2 (CD36_64270), CD36_72980.
Step 2: 5,10-Methylenetetrahydrofolate <=> 5,10-Methenyltetrahydrofolate. 5,10-Methylenetetrahydrofolate + NADP+ <=> 5,10-Methenyltetrahydrofolate + NADPH (R01220, EC 1.5.1.5). Catalysed by methylenetetrahydrofolate dehydrogenase (NADP+) / methenyltetrahydrofolate cyclohydrolase / formyltetrahydrofolate synthetase: CD36_32540, CD36_25100. Alternatively: 5,10-Methylenetetrahydrofolate + NAD+ <=> 5,10-Methenyltetrahydrofolate + NADH (R01218, EC 1.5.1.15). Catalysed by methylenetetrahydrofolate dehydrogenase (NAD+): CD36_44370.
Step 3: 5,10-Methenyltetrahydrofolate <=> 10-Formyltetrahydrofolate. 5,10-Methenyltetrahydrofolate + H2O <=> 10-Formyltetrahydrofolate + H+ (R01655, EC 3.5.4.9). Catalysed by methylenetetrahydrofolate dehydrogenase (NADP+) / methenyltetrahydrofolate cyclohydrolase / formyltetrahydrofolate synthetase: CD36_32540, CD36_25100.
Step 4: 10-Formyltetrahydrofolate <=> Tetrahydrofolate. Tetrahydrofolate + Formate + ATP <=> ADP + Orthophosphate + 10-Formyltetrahydrofolate (R00943, EC 6.3.4.3). Catalysed by methylenetetrahydrofolate dehydrogenase (NADP+) / methenyltetrahydrofolate cyclohydrolase / formyltetrahydrofolate synthetase: CD36_32540, CD36_25100.

Further reactions:
Tetrahydrofolate <=> 5,10-Methylenetetrahydrofolate. [Protein]-S8-aminomethyldihydrolipoyllysine + Tetrahydrofolate <=> Dihydrolipoylprotein + 5,10-Methylenetetrahydrofolate + Ammonia (R04125, EC 2.1.2.10). Catalysed by glycine cleavage system T protein (aminomethyltransferase): CD36_62730.
5,10-Methylenetetrahydrofolate => 5-Methyltetrahydrofolate. 5-Methyltetrahydrofolate + NADP+ <=> 5,10-Methylenetetrahydrofolate + NADPH + H+ (R01224, EC 1.5.1.53). Catalysed by methylenetetrahydrofolate reductase (NADPH): CD36_82930, CD36_24470.
5,10-Methylenetetrahydrofolate <=> Dihydrofolate. dUMP + 5,10-Methylenetetrahydrofolate <=> Dihydrofolate + dTMP (R02101, EC 2.1.1.45). Catalysed by thymidylate synthase: CD36_19690.
Dihydrofolate <=> Tetrahydrofolate. Tetrahydrofolate + NAD+ <=> Dihydrofolate + NADH + H+ (R00936, EC 1.5.1.3). Catalysed by dihydrofolate reductase: DFR1 (CD36_72780).
Dihydrofolate <=> Tetrahydrofolate. Tetrahydrofolate + NADP+ <=> Dihydrofolate + NADPH + H+ (R00939, EC 1.5.1.3). Catalysed by dihydrofolate reductase: DFR1.
5,10-Methenyltetrahydrofolate => Folinic acid. Folinic acid <=> 5,10-Methenyltetrahydrofolate + H2O (R02300, EC 2.1.2.10). Catalysed by glycine cleavage system T protein (aminomethyltransferase): CD36_62730.
Folinic acid => 5,10-Methenyltetrahydrofolate. ATP + Folinic acid + H+ <=> ADP + Orthophosphate + 5,10-Methenyltetrahydrofolate (R02301, EC 6.3.3.2). Catalysed by 5-formyltetrahydrofolate cyclo-ligase: CD36_01880.
5,10-Methenyltetrahydrofolate => Tetrahydrofolate. 5'-Phosphoribosylglycinamide + 5,10-Methenyltetrahydrofolate + H2O <=> 5'-Phosphoribosyl-N-formylglycinamide + Tetrahydrofolate (R04326, EC 2.1.2.2). Catalysed by phosphoribosylglycinamide formyltransferase: CD36_17860.
10-Formyltetrahydrofolate => Tetrahydrofolate. L-Methionyl-tRNA + 10-Formyltetrahydrofolate <=> Tetrahydrofolate + N-Formylmethionyl-tRNA (R03940, EC 2.1.2.9). Catalysed by methionyl-tRNA formyltransferase: CD36_45620.
10-Formyltetrahydrofolate <=> Tetrahydrofolate. 10-Formyltetrahydrofolate + 5'-Phosphoribosylglycinamide <=> Tetrahydrofolate + 5'-Phosphoribosyl-N-formylglycinamide (R04325, EC 2.1.2.2). Catalysed by phosphoribosylglycinamide formyltransferase: CD36_17860.
10-Formyltetrahydrofolate <=> Tetrahydrofolate. 10-Formyltetrahydrofolate + 1-(5'-Phosphoribosyl)-5-amino-4-imidazolecarboxamide <=> Tetrahydrofolate + 1-(5'-Phosphoribosyl)-5-formamido-4-imidazolecarboxamide (R04560, EC 2.1.2.3). Catalysed by phosphoribosylaminoimidazolecarboxamide formyltransferase / IMP cyclohydrolase: CD36_29380.
Folate => Tetrahydrofolate. Tetrahydrofolate + 2 NAD+ <=> Folate + 2 NADH + 2 H+ (R00937, EC 1.5.1.3). Catalysed by dihydrofolate reductase: DFR1.
Folate => Tetrahydrofolate. Tetrahydrofolate + 2 NADP+ <=> Folate + 2 NADPH + 2 H+ (R00940, EC 1.5.1.3). Catalysed by dihydrofolate reductase: DFR1.
Folate <=> Dihydrofolate. Dihydrofolate + NAD+ <=> Folate + NADH + H+ (R02235, EC 1.5.1.3). Catalysed by dihydrofolate reductase: DFR1.
Folate <=> Dihydrofolate. Dihydrofolate + NADP+ <=> Folate + NADPH + H+ (R02236, EC 1.5.1.3). Catalysed by dihydrofolate reductase: DFR1.

Modules complete in this genome:
C1-unit interconversion, eukaryotes (M00141)
Cysteine biosynthesis, homocysteine + serine => cysteine (M00338)
Glycine cleavage system (M00621)
